17 > 4 > 3 > 2 > 1
Solanum tuberosum, MapMan bin assignment (Mercator4 v7, UniTato)

Identifier: 17.4.3.2.1
Parent bin: 17 > 4 > 3 > 2

Genes assigned to this bin (3):
- Soltu.DM.02G020310
- Soltu.DM.02G020320
- Soltu.DM.02G020340
